Urate degradation in Streptomyces capillispiralis

Class: Purine metabolism. Proteins placed by automatic annotation (unreviewed entries).

Sub-pathway: (S)-allantoin from urate
Step 1 of 3: factor independent urate hydroxylase (EC 1.7.3.3). Genes: FHX78_111176 (A0A561TAW5)
  urate + O2 + H2O = 5-hydroxyisourate + H2O2 [RHEA:21368]
